Regulon: 475938 targets
Species: Arabidopsis lyrata
Database: PlantRegMap
Method: promoter scan with the factor's binding motif, no further support

Genes with the motif in their promoter (488):
312054, 313702, 313922, 314242, 314341, 315985, 316186, 317170, 317584, 317768, 317861, 318449, 319110, 319534, 320670, 320775, 322489, 323188, 324496, 325049, 326334, 326521, 326666, 327720, 327837,
328542, 328945, 329506, 330172, 333104, 333720, 334366, 334421, 335313, 335432, 336527, 336703, 336919, 337477, 338401, 339520, 339633, 339849, 341414, 343200, 343209, 344326, 345035, 347751, 347836,
349076, 349109, 350051, 352427, 353240, 354029, 354746, 354764, 355089, 356632, 356939, 357068, 357682, 358227, 358356, 358371, 358451, 358754, 359435, 359733, 470498, 470736, 470876, 471063, 471310,
471751, 471841, 471887, 471888, 471979, 472135, 472428, 472526, 472805, 473311, 473354, 473556, 473661, 473682, 473742, 473756, 473787, 473867, 473885, 473886, 474039, 474040, 474053, 474094, 474196,
474421, 474620, 474815, 475059, 475343, 475500, 475632, 475657, 475671, 475826, 475855, 475991, 476384, 476572, 476682, 476783, 477021, 477029, 477137, 477177, 477244, 477260, 477317, 477679, 477695,
477828, 477990, 478175, 478310, 478384, 478632, 478706, 478722, 478723, 478892, 479214, 479258, 479446, 479482, 479523, 479703, 479770, 479891, 479932, 479996, 480003, 480133, 480234, 480296, 480501,
480866, 481143, 481500, 481606, 481736, 481754, 481900, 481922, 482124, 482437, 482628, 482933, 483096, 483147, 483235, 483634, 484188, 484422, 484544, 484707, 484866, 485085, 485135, 485198, 485225,
485314, 485362, 485383, 485397, 486092, 486176, 486213, 486428, 486489, 486580, 486581, 486610, 486660, 486765, 486780, 487051, 487056, 487182, 487431, 487770, 487803, 488062, 488063, 488222, 488410,
488819, 489018, 489072, 489138, 489305, 489315, 489440, 489558, 489620, 490084, 490227, 490249, 490467, 490676, 491050, 491793, 491814, 492647, 492703, 492927, 493027, 493067, 493346, 493471, 493502,
493503, 493828, 493890, 493944, 493964, 494080, 494278, 494297, 494876, 494961, 495016, 495032, 495065, 495116, 495580, 495905, 496081, 496263, 496448, 496802, 497116, 497223, 497270, 497300, 497552,
887377, 887442, 887565, 887595, 887638, 887666, 887783, 887830, 890114, 890299, 890398, 890869, 891028, 891105, 891118, 891152, 891735, 892041, 892827, 892834, 893015, 894728, 894745, 895182, 895617,
896757, 897037, 897351, 897584, 897604, 897920, 898158, 898920, 899415, 899434, 899689, 900004, 900722, 901330, 901402, 901566, 901726, 901770, 903098, 904144, 904555, 905601, 905673, 905775, 906274,
906790, 906915, 907702, 907706, 907971, 908208, 908653, 909302, 909435, 910228, 910746, 910935, 911328, 911769, 912015, 912173, 912308, 912544, 912607, 912837, 912913, 913407, 913624, 915639, 915749,
915783, 916055, 916132, 916277, 916775, 916931, 918622, 919615, 919721, 919765, 919766, 919976, 920128, 920337, 920427, 921069, 921362, 921758, 922128, 922228, 922379, 922385, 922520, 922652, 922809,
922825, 922952, 922976, 923386, 923470, 923528, 923881, 923952, 924267, 924454, 924530, 924840, 925420, 925500, 925517, 925855, 925969, 926060, 926406, 926748, 927279, 927285, 927383, 927402, 927464,
927559, 927560, 927561, 927617, 927732, 927883, 928251, 928663, 928947, 928959, 929377, 929564, 929635, 929657, 930194, 930808, 930837, 930898, 930906, 930945, 930957, 930966, 930975, 931346, 931568,
931619, 931905, 931989, 932010, 932214, 932255, 932464, 933117, 933429, 933693, 934119, 934580, 936004, 936040, 936592, 936729, 937041, 937080, 937479, 937697, 937735, 937932, 938486, 938640, 939078,
939079, 939716, 939824, 939920, 940079, 940275, 940390, 940569, 940609, 940653, 940920, 941201, 941250, 941500, 941765, 942089, 942815, 942841, 943274, 943448, 943611, 944000, 944174, 944272, 944474,
944516, 944577, 944578, 944602, 944964, 945184, 945279, 945300, 945887, 946002, 946584, 946631, 946674, 946984, 947245, 947943, 948999, 949189, 949205, 949223, 949367, 949368, 949426, 949435, 949891,
951098, 951335, 951412, 951425, 951445, 951588, 952085, 952134, 952166, 952182, 952199, 952562, 952584
